PRTN3
Organism: Bos taurus

Receptors in cell-cell communication lists:
- CD177: listed by ConnectomeDB2025; inferred from the human pair; PMID 30236159